Path2Models BMID000000141526: Butanoate metabolism
Organism: Mycoplasma conjunctivae (strain ATCC 25834 / HRC/581 / NCTC 10147)
2 reactions and 5 genes.
The model assigns no subsystems; reactions are grouped by the KEGG pathway of their KEGG reaction, so a group may be only a fragment of its pathway. Arrows are two-way because the pipeline did not curate directions.

1. Acetyl-CoA:formate C-acetyltransferase (MNXR4175_i), EC 1.97.1.4, 2.3.1.54
   CoA + pyruvate <-> acetyl-CoA(4-) + formate  (intracellular)
   Genes: MCJ_000670 or MCJ_000680 or MCJ_000690 or MCJ_000700 or MCJ_005300

2. pyruvate:ferredoxin 2-oxidoreductase (CoA-acetylating) (MNXR56605_i), EC 1.2.7.-, 1.2.7.1
   H(+) + CO(2) + reduced ferredoxin + acetyl-CoA(4-) <-> CoA + oxidized ferredoxin + pyruvate  (intracellular)
   Genes: MCJ_000670 or MCJ_000680 or MCJ_000690 or MCJ_000700 or MCJ_005300

Genes: MCJ_000670, MCJ_000680, MCJ_000690, MCJ_000700, MCJ_005300